Organism: Brassica rapa
Source: MapMan bin assignment (PLAZA 5.0)

Genes assigned to this bin (1):
- BraA06t27649Z

MapMan bin: Nucleotide metabolism > purines > catabolism > ureidoglycolate amidohydrolase
Identifier: 6.1.5.10
Parent bin: Nucleotide metabolism > purines > catabolism
